IMP biosynthesis via de novo pathway in Shewanella woodyi ATCC 51908

Class: Purine metabolism. Proteins placed by automatic annotation (unreviewed entries).

Sub-pathway: N(1)-(5-phospho-D-ribosyl)glycinamide from 5-phospho-alpha-D-ribose 1-diphosphate
Step 1 of 2: amidophosphoribosyltransferase (EC 2.4.2.14). Genes: purF (Swoo_2980, B1KKN4)
  5-phospho-beta-D-ribosylamine + L-glutamate + diphosphate = 5-phospho-alpha-D-ribose 1-diphosphate + L-glutamine + H2O [RHEA:14905]
Step 2 of 2: phosphoribosylamine--glycine ligase (EC 6.3.4.13). Genes: purD (Swoo_0295, B1KN99)
  5-phospho-beta-D-ribosylamine + glycine + ATP = N(1)-(5-phospho-beta-D-ribosyl)glycinamide + ADP + phosphate + H(+) [RHEA:17453]

Sub-pathway: N(2)-formyl-N(1)-(5-phospho-D-ribosyl)glycinamide from N(1)-(5-phospho-D-ribosyl)glycinamide (10-formyl THF route)
Step 1 of 1: phosphoribosylglycinamide formyltransferase 1 (EC 2.1.2.2). Genes: purN (Swoo_2745, B1KIH0)
  N(1)-(5-phospho-beta-D-ribosyl)glycinamide + (6R)-10-formyltetrahydrofolate = N(2)-formyl-N(1)-(5-phospho-beta-D-ribosyl)glycinamide + (6S)-5,6,7,8-tetrahydrofolate + H(+) [RHEA:15053]

Sub-pathway: 5-amino-1-(5-phospho-D-ribosyl)imidazole from N(2)-formyl-N(1)-(5-phospho-D-ribosyl)glycinamide
Step 1 of 2: phosphoribosylformylglycinamidine synthase (EC 6.3.5.3). Genes: purL (Swoo_1564, B1KLC5)
  N(2)-formyl-N(1)-(5-phospho-beta-D-ribosyl)glycinamide + L-glutamine + ATP + H2O = 2-formamido-N(1)-(5-O-phospho-beta-D-ribosyl)acetamidine + L-glutamate + ADP + phosphate + H(+) [RHEA:17129]

Sub-pathway: 5-amino-1-(5-phospho-D-ribosyl)imidazole-4-carboxylate from 5-amino-1-(5-phospho-D-ribosyl)imidazole (N5-CAIR route)
Step 1 of 2: 5-(carboxyamino)imidazole ribonucleotide synthase (EC 6.3.4.18). Genes: purK (Swoo_3322, B1KPQ8)
  5-amino-1-(5-phospho-beta-D-ribosyl)imidazole + hydrogencarbonate + ATP = 5-carboxyamino-1-(5-phospho-D-ribosyl)imidazole + ADP + phosphate + 2 H(+) [RHEA:19317]
Step 2 of 2: 5-(carboxyamino)imidazole ribonucleotide mutase (EC 5.4.99.18). Genes: purE (Swoo_3321, B1KPQ7)
  5-carboxyamino-1-(5-phospho-D-ribosyl)imidazole + H(+) = 5-amino-1-(5-phospho-D-ribosyl)imidazole-4-carboxylate [RHEA:13193]

Sub-pathway: 5-amino-1-(5-phospho-D-ribosyl)imidazole-4-carboxamide from 5-amino-1-(5-phospho-D-ribosyl)imidazole-4-carboxylate
Step 1 of 2: phosphoribosylaminoimidazolesuccinocarboxamide synthase (EC 6.3.2.6). Genes: purC (Swoo_2078, B1KRF5)
  5-amino-1-(5-phospho-D-ribosyl)imidazole-4-carboxylate + L-aspartate + ATP = (2S)-2-[5-amino-1-(5-phospho-beta-D-ribosyl)imidazole-4-carboxamido]succinate + ADP + phosphate + 2 H(+) [RHEA:22628]
Step 2 of 2: adenylosuccinate lyase (EC 4.3.2.2). Genes: Swoo_2707 (B1KID2)
  (2S)-2-[5-amino-1-(5-phospho-beta-D-ribosyl)imidazole-4-carboxamido]succinate = 5-amino-1-(5-phospho-beta-D-ribosyl)imidazole-4-carboxamide + fumarate [RHEA:23920]
  N(6)-(1,2-dicarboxyethyl)-AMP = fumarate + AMP [RHEA:16853]

Sub-pathway: formate from 10-formyl-5,6,7,8-tetrahydrofolate
Step 1 of 1: formyltetrahydrofolate deformylase (EC 3.5.1.10). Genes: purU (Swoo_3286, B1KNU8)
  (6R)-10-formyltetrahydrofolate + H2O = (6S)-5,6,7,8-tetrahydrofolate + formate + H(+) [RHEA:19833]
